A KEGG organism pathway
Organism: Nitrosomonas europaea (Prokaryotes > Bacteria > Betaproteobacteria > Nitrosomonas)
The steps and any description are KEGG's general ones. This genome's genes are matched to them by orthology.

Reaction sequence 1
1) L-Glutamate => gamma-L-Glutamyl-L-cysteine. ATP + L-Glutamate + L-Cysteine <=> ADP + Orthophosphate + gamma-L-Glutamyl-L-cysteine (R00894, EC 6.3.2.2). Catalysed by glutamate---cysteine ligase: NE1294.
2) gamma-L-Glutamyl-L-cysteine => Glutathione. ATP + gamma-L-Glutamyl-L-cysteine + Glycine <=> ADP + Orthophosphate + Glutathione (R00497, EC 6.3.2.3). Catalysed by glutathione synthase: gshB (NE1295).

Further reactions
- Glutathione => Glutathione disulfide. Hydrogen peroxide + 2 Glutathione <=> Glutathione disulfide + 2 H2O (R00274, EC 1.11.1.9). Catalysed by glutathione peroxidase: NE1206.
- Glutathione => Cys-Gly + L-Glutamate. Glutathione + H2O <=> Cys-Gly + L-Glutamate (R00494, EC 3.4.19.13). Catalysed by gamma-glutamyltranspeptidase / glutathione hydrolase: ggt2 (NE1331).
- Cys-Gly => Glycine + L-Cysteine. Cys-Gly + H2O <=> L-Cysteine + Glycine (R00899, EC 3.4.11.1, 3.4.11.2). Catalysed by leucyl aminopeptidase: NE0441, NE0569; aminopeptidase N: pepN (NE0626).
- Glutathione + L-Amino acid => (5-L-Glutamyl)-L-amino acid + Cys-Gly. Glutathione + L-Amino acid <=> Cys-Gly + (5-L-Glutamyl)-L-amino acid (R01262, EC 2.3.2.2). Catalysed by gamma-glutamyltranspeptidase / glutathione hydrolase: ggt2.
- RX + Glutathione => R-S-Glutathione. RX + Glutathione <=> Halide + R-S-Glutathione (R03522, EC 2.5.1.18). Catalysed by glutathione S-transferase: NE1952, NE1908.
- R-S-Glutathione => R-S-Cysteinylglycine + L-Glutamate. R-S-Glutathione + H2O <=> R-S-Cysteinylglycine + L-Glutamate (R03916, EC 2.3.2.2). Catalysed by gamma-glutamyltranspeptidase / glutathione hydrolase: ggt2.
- R-S-Cysteinylglycine => S-Substituted L-cysteine + Glycine. R-S-Cysteinylglycine + H2O <=> S-Substituted L-cysteine + Glycine (R04951, EC 3.4.11.1, 3.4.11.2). Catalysed by leucyl aminopeptidase: NE0441, NE0569; aminopeptidase N: pepN.
- NADP+ => NADPH. Isocitrate + NADP+ <=> 2-Oxoglutarate + CO2 + NADPH + H+ (R00267, EC 1.1.1.42). Catalysed by isocitrate dehydrogenase: icd (NE1730).
- NADP+ => NADPH. 6-Phospho-D-gluconate + NADP+ <=> D-Ribulose 5-phosphate + CO2 + NADPH + H+ (R01528, EC 1.1.1.44). Catalysed by 6-phosphogluconate dehydrogenase: NE0397.
- NADP+ => NADPH. beta-D-Glucose 6-phosphate + NADP+ <=> D-Glucono-1,5-lactone 6-phosphate + NADPH + H+ (R02736, EC 1.1.1.363, 1.1.1.49). Catalysed by glucose-6-phosphate 1-dehydrogenase: zwf (NE0398).
- L-Ornithine => Putrescine. L-Ornithine <=> Putrescine + CO2 (R00670, EC 4.1.1.17). Catalysed by ornithine decarboxylase: speC (NE0909).
- Putrescine => Spermidine. S-Adenosylmethioninamine + Putrescine <=> 5'-Methylthioadenosine + Spermidine (R01920, EC 2.5.1.16). Catalysed by spermidine synthase: speE (NE0347).
- Cadaverine => Aminopropylcadaverine. S-Adenosylmethioninamine + Cadaverine <=> 5'-Methylthioadenosine + Aminopropylcadaverine (R08359, EC 2.5.1.16). Catalysed by spermidine synthase: speE.

Name of this pathway: Glutathione metabolism - Nitrosomonas europaea
KEGG pathway neu00480
Class: Metabolism > Metabolism of other amino acids

Modules complete in this genome
- Glutathione biosynthesis, glutamate => glutathione (M00118)
